L-threonine biosynthesis in Microbacter margulisiae

Class: Amino-acid biosynthesis. Proteins placed by automatic annotation (unreviewed entries).

Sub-pathway: L-threonine from L-aspartate
Step 1 of 5: aspartate kinase (EC 2.7.2.4). Genes: FHX64_000502 (A0A7W5DPT1)
  L-aspartate + ATP = 4-phospho-L-aspartate + ADP [RHEA:23776]
Step 1 of 5: aspartate kinase (EC 2.7.2.4); homoserine dehydrogenase (EC 1.1.1.3). Genes: FHX64_000040 (A0A7W5DMX9)
  L-aspartate + ATP = 4-phospho-L-aspartate + ADP [RHEA:23776]
  L-homoserine + NAD(+) = L-aspartate 4-semialdehyde + NADH + H(+) [RHEA:15757]
  L-homoserine + NADP(+) = L-aspartate 4-semialdehyde + NADPH + H(+) [RHEA:15761]
Step 2 of 5: aspartate-semialdehyde dehydrogenase (EC 1.2.1.11). Genes: asd (FHX64_001013, A0A7W5DPT3)
  L-aspartate 4-semialdehyde + phosphate + NADP(+) = 4-phospho-L-aspartate + NADPH + H(+) [RHEA:24284]
Step 5 of 5: threonine synthase (EC 4.2.3.1). Genes: FHX64_002779 (A0A7W5DTF6)
  O-phospho-L-homoserine + H2O = L-threonine + phosphate [RHEA:10840]
